# Pentose phosphate pathway - Nematolebias whitei (Rio pearlfish)
KEGG pathway nwh00030
Organism: Nematolebias whitei (Rio pearlfish) (Eukaryotes > Animals > Fishes > other Teleostei)
Derived from the reference map by orthology, which does not show that the pathway is active here.
Class: Metabolism > Carbohydrate metabolism

Pentose phosphate pathway, oxidative phase, glucose-6P => ribulose-5P (module M00006, complete in this genome)
1. beta-D-Glucose 6-phosphate => D-Glucono-1,5-lactone 6-phosphate. beta-D-Glucose 6-phosphate + NADP+ <=> D-Glucono-1,5-lactone 6-phosphate + NADPH + H+ (R02736, EC 1.1.1.363, 1.1.1.49). Catalysed by glucose-6-phosphate 1-dehydrogenase: g6pd (119416661), 119416923; hexose-6-phosphate dehydrogenase: h6pd (119412372). Alternatively: beta-D-Glucose 6-phosphate + NAD+ <=> D-Glucono-1,5-lactone 6-phosphate + NADH + H+ (R10907, EC 1.1.1.363). Catalysed by glucose-6-phosphate 1-dehydrogenase: g6pd, 119416923.
2. D-Glucono-1,5-lactone 6-phosphate => 6-Phospho-D-gluconate. D-Glucono-1,5-lactone 6-phosphate + H2O <=> 6-Phospho-D-gluconate (R02035, EC 3.1.1.31). Catalysed by 6-phosphogluconolactonase: pgls (119421727); hexose-6-phosphate dehydrogenase: h6pd.
3. 6-Phospho-D-gluconate => D-Ribulose 5-phosphate. 6-Phospho-D-gluconate + NADP+ <=> D-Ribulose 5-phosphate + CO2 + NADPH + H+ (R01528, EC 1.1.1.44). Catalysed by 6-phosphogluconate dehydrogenase: pgd (119417659). Alternatively: 6-Phospho-D-gluconate + NAD+ <=> D-Ribulose 5-phosphate + CO2 + NADH + H+ (R10221, EC 1.1.1.343). Catalysed by 6-phosphogluconate dehydrogenase: pgd.

Pentose phosphate pathway (Pentose phosphate cycle) (module M00004, partly present)
1. beta-D-Glucose 6-phosphate => D-Glucono-1,5-lactone 6-phosphate. Reaction R02736 (g6pd, 119416923, h6pd), as in step 1 of module M00006. Alternatively: Reaction R10907 (g6pd, 119416923), as in step 1 of module M00006.
2. D-Glucono-1,5-lactone 6-phosphate => 6-Phospho-D-gluconate. Reaction R02035 (pgls, h6pd), as in step 2 of module M00006.
3. 6-Phospho-D-gluconate => D-Ribulose 5-phosphate. Reaction R01528 (pgd), as in step 3 of module M00006. Alternatively: Reaction R10221 (pgd), as in step 3 of module M00006.
4. D-Ribulose 5-phosphate <=> D-Xylulose 5-phosphate (R01529, EC 5.1.3.1). Catalysed by ribulose-phosphate 3-epimerase: rpe (119419179).
5. From the product of step 3: D-Ribulose 5-phosphate <=> D-Ribose 5-phosphate. Reaction R01056. No gene is listed for this step.
6. D-Ribose 5-phosphate + D-Xylulose 5-phosphate <=> Sedoheptulose 7-phosphate + D-Glyceraldehyde 3-phosphate. Sedoheptulose 7-phosphate + D-Glyceraldehyde 3-phosphate <=> D-Ribose 5-phosphate + D-Xylulose 5-phosphate (R01641, EC 2.2.1.1). Catalysed by transketolase: tkta (119411901), 119417105, tktb (119417595).
7. Sedoheptulose 7-phosphate + D-Glyceraldehyde 3-phosphate <=> D-Erythrose 4-phosphate + D-Fructose 6-phosphate (R08575, EC 2.2.1.2). Catalysed by transaldolase: taldo1 (119424281).
8. D-Erythrose 4-phosphate + D-Xylulose 5-phosphate <=> D-Fructose 6-phosphate + D-Glyceraldehyde 3-phosphate. D-Fructose 6-phosphate + D-Glyceraldehyde 3-phosphate <=> D-Erythrose 4-phosphate + D-Xylulose 5-phosphate (R01067, EC 2.2.1.1). Catalysed by transketolase: tkta, 119417105, tktb.
9. D-Fructose 6-phosphate <=> alpha-D-Glucose 6-phosphate. alpha-D-Glucose 6-phosphate <=> D-Fructose 6-phosphate (R13199, EC 5.3.1.9). Catalysed by glucose-6-phosphate isomerase: 119416119, gpib (119430148).
10. alpha-D-Glucose 6-phosphate <=> beta-D-Glucose 6-phosphate (R02739, EC 5.3.1.9). Catalysed by glucose-6-phosphate isomerase: 119416119, gpib.

Further reactions
  D-Fructose 6-phosphate => D-Fructose 1,6-bisphosphate. ATP + D-Fructose 6-phosphate <=> ADP + D-Fructose 1,6-bisphosphate (R00756, EC 2.7.1.11). Catalysed by 6-phosphofructokinase 1: pfkmb (119412568), 119415257, pfkma (119416994), pfkla (119419576).
  D-Fructose 1,6-bisphosphate <=> D-Glyceraldehyde 3-phosphate. D-Fructose 1,6-bisphosphate <=> Glycerone phosphate + D-Glyceraldehyde 3-phosphate (R01068, EC 4.1.2.13). Catalysed by fructose-bisphosphate aldolase, class I: aldob (119408480), aldoca (119411317), aldocb (119420582), aldoab (119423596).
  D-Ribose 5-phosphate <=> 5-Phospho-alpha-D-ribose 1-diphosphate. ATP + D-Ribose 5-phosphate <=> AMP + 5-Phospho-alpha-D-ribose 1-diphosphate (R01049, EC 2.7.6.1). Catalysed by ribose-phosphate pyrophosphokinase: prps1b (119409040), 119428949.
  D-Fructose 1,6-bisphosphate => D-Fructose 6-phosphate. D-Fructose 1,6-bisphosphate + H2O <=> D-Fructose 6-phosphate + Orthophosphate (R00762, EC 3.1.3.11). Catalysed by fructose-1,6-bisphosphatase I: fbp2 (119413124), fbp1a (119413125), 119424748.
  alpha-D-Glucose 6-phosphate <=> beta-D-Fructose 6-phosphate (R02740, EC 5.3.1.9). Catalysed by glucose-6-phosphate isomerase: 119416119, gpib.
  D-Gluconic acid => 6-Phospho-D-gluconate. ATP + D-Gluconic acid <=> ADP + 6-Phospho-D-gluconate (R01737, EC 2.7.1.12). Catalysed by gluconokinase: 119413315.
  D-Glycerate => 2-Phospho-D-glycerate. D-Glycerate + ATP <=> 2-Phospho-D-glycerate + ADP (R08572, EC 2.7.1.165). Catalysed by glycerate 2-kinase: glyctk (119412385).
  D-Ribose <=> D-Ribose 5-phosphate. ATP + D-Ribose <=> ADP + D-Ribose 5-phosphate (R01051, EC 2.7.1.15). Catalysed by ribokinase: rbks (119427829).
  alpha-D-Ribose 1-phosphate <=> D-Ribose 5-phosphate (R01057, EC 5.4.2.2, 5.4.2.7). Catalysed by phosphoglucomutase: pgm1 (119407709), 119414495; phosphoglucomutase / phosphopentomutase: pgm2 (119408123).
  Sedoheptulose => Sedoheptulose 7-phosphate. ATP + Sedoheptulose <=> ADP + Sedoheptulose 7-phosphate (R01844, EC 2.7.1.14). Catalysed by sedoheptulokinase: shpk (119420267).
  2-Deoxy-D-ribose 1-phosphate <=> 2-Deoxy-D-ribose 5-phosphate (R02749, EC 5.4.2.7). Catalysed by phosphoglucomutase / phosphopentomutase: pgm2.
  2-Deoxy-D-ribose 5-phosphate <=> D-Glyceraldehyde 3-phosphate. 2-Deoxy-D-ribose 5-phosphate <=> D-Glyceraldehyde 3-phosphate + Acetaldehyde (R01066, EC 4.1.2.4). Catalysed by deoxyribose-phosphate aldolase: dera (119428026).
  Deoxyribose <=> 2-Deoxy-D-ribose 5-phosphate. 2-Deoxy-D-ribose 5-phosphate + ADP <=> Deoxyribose + ATP (R02750, EC 2.7.1.15). Catalysed by ribokinase: rbks.

Modules complete in this genome
  PRPP biosynthesis, ribose-5P => PRPP (M00005)
  Pentose phosphate pathway, oxidative phase, glucose-6P => ribulose-5P (M00006)
